A KEGG organism pathway
Organism: Arvicola amphibius (Eurasian water vole) (Eukaryotes > Animals > Mammals > Rodents)
Derived from the reference map by orthology, which does not show that the pathway is active here.

Reaction sequence 1
1. L-Ornithine <=> L-Glutamate 5-semialdehyde. L-Ornithine + 2-Oxoglutarate <=> L-Glutamate 5-semialdehyde + L-Glutamate (R00667, EC 2.6.1.13). Catalysed by ornithine--oxo-acid transaminase: Oat (119812282).
2. L-Glutamate 5-semialdehyde <=> (S)-1-Pyrroline-5-carboxylate. L-Glutamate 5-semialdehyde <=> (S)-1-Pyrroline-5-carboxylate + H2O (R03314). Non-enzymatic.
3. (S)-1-Pyrroline-5-carboxylate <=> L-Proline. L-Proline + NAD+ <=> (S)-1-Pyrroline-5-carboxylate + NADH + H+ (R01248, EC 1.5.1.2). Catalysed by pyrroline-5-carboxylate reductase: Pycr1 (119812323), Pycr3 (119822960), Pycr2 (119827562). Alternatively: L-Proline + NADP+ <=> (S)-1-Pyrroline-5-carboxylate + NADPH + H+ (R01251, EC 1.5.1.2). Catalysed by pyrroline-5-carboxylate reductase: Pycr1, Pycr3, Pycr2.
4. L-Proline => (S)-1-Pyrroline-5-carboxylate. L-Proline + Quinone <=> (S)-1-Pyrroline-5-carboxylate + Hydroquinone (R01253, EC 1.5.5.2). Catalysed by proline dehydrogenase: Prodh (119824470).

Reaction sequence 2
1. L-Arginine <=> Guanidinoacetate. L-Arginine + Glycine <=> L-Ornithine + Guanidinoacetate (R00565, EC 2.1.4.1). Catalysed by glycine amidinotransferase: Gatm (119815660).
2. Guanidinoacetate => Creatine. S-Adenosyl-L-methionine + Guanidinoacetate <=> S-Adenosyl-L-homocysteine + Creatine (R01883, EC 2.1.1.2). Catalysed by guanidinoacetate N-methyltransferase: Gamt (119821293).
3. Creatine => Phosphocreatine. ATP + Creatine <=> ADP + Phosphocreatine (R01881, EC 2.7.3.2). Catalysed by creatine kinase: Ckmt2 (119810067), 119815109, Ckb (119819072); creatine kinase M-type: Ckm (119821187).
4. Phosphocreatine => Creatinine. Phosphocreatine <=> Creatinine + Orthophosphate (R07420). Non-enzymatic.

Reaction sequence 3
1. L-Glutamate => L-Glutamyl 5-phosphate. ATP + L-Glutamate <=> ADP + L-Glutamyl 5-phosphate (R00239, EC 2.7.2.11). Catalysed by delta-1-pyrroline-5-carboxylate synthetase: Aldh18a1 (119813131).
2. L-Glutamyl 5-phosphate => L-Glutamate 5-semialdehyde. L-Glutamate 5-semialdehyde + Orthophosphate + NADP+ <=> L-Glutamyl 5-phosphate + NADPH + H+ (R03313, EC 1.2.1.41). Catalysed by delta-1-pyrroline-5-carboxylate synthetase: Aldh18a1.
3. L-Glutamate 5-semialdehyde <=> (S)-1-Pyrroline-5-carboxylate. L-Glutamate 5-semialdehyde <=> (S)-1-Pyrroline-5-carboxylate + H2O (R03314). Non-enzymatic.
4. (S)-1-Pyrroline-5-carboxylate <=> L-Proline. Reaction R01251 (Pycr1, Pycr3, Pycr2), as in step 3 of reaction sequence 1.

Reaction sequence 4
1. L-Arginine => L-Ornithine. L-Arginine + H2O <=> L-Ornithine + Urea (R00551, EC 3.5.3.1). Catalysed by arginase: Arg2 (119819015), Arg1 (119820476).
2. L-Ornithine => Putrescine. L-Ornithine <=> Putrescine + CO2 (R00670, EC 4.1.1.17). Catalysed by ornithine decarboxylase: Odc1 (119806961), 119817930.

Reaction sequence 5 (genes listed for only part of it)
1. Putrescine => N-Acetylputrescine. Reaction R01156. No gene is listed for this step.
2. N-Acetylputrescine => N4-Acetylaminobutanal. N-Acetylputrescine + H2O + Oxygen <=> N4-Acetylaminobutanal + Ammonia + Hydrogen peroxide (R04025, EC 1.4.3.4). Catalysed by monoamine oxidase: Maob (119804577), Maoa (119804656).
3. N4-Acetylaminobutanal => 4-Acetamidobutanoate. N4-Acetylaminobutanal + NAD+ + H2O <=> 4-Acetamidobutanoate + NADH + H+ (R05050, EC 1.2.1.3). Catalysed by aldehyde dehydrogenase (NAD+): Aldh3a2 (119811679), Aldh2 (119824589), Aldh1b1 (119826768); aldehyde dehydrogenase family 9 member A1: Aldh9a1 (119827527); aldehyde dehydrogenase family 7 member A1: Aldh7a1 (119814178).
4. 4-Acetamidobutanoate => 4-Aminobutanoate. Reaction R01987. No gene is listed for this step.

Reaction sequence 6 (genes listed for only part of it)
1. L-Arginine => Agmatine. L-Arginine <=> Agmatine + CO2 (R00566, EC 4.1.1.19). Catalysed by arginine decarboxylase: Azin2 (119817514).
2. Agmatine => Putrescine. Reaction R01157. No gene is listed for this step.
3. New starting compound: S-Adenosyl-L-methionine => S-Adenosylmethioninamine. S-Adenosyl-L-methionine + H+ <=> S-Adenosylmethioninamine + CO2 (R00178, EC 4.1.1.50). Catalysed by S-adenosylmethionine decarboxylase: Amd1 (119821081).
4. S-Adenosylmethioninamine + Putrescine => Spermidine. S-Adenosylmethioninamine + Putrescine <=> 5'-Methylthioadenosine + Spermidine (R01920, EC 2.5.1.16). Catalysed by spermidine synthase: 119807971, Srm (119816682).

Further reactions
* L-Glutamate 5-semialdehyde => L-Glutamate. L-Glutamate 5-semialdehyde + NADP+ + H2O <=> L-Glutamate + NADPH + H+ (R13148, EC 1.2.1.88). Catalysed by 1-pyrroline-5-carboxylate dehydrogenase: Aldh4a1 (119816606).
* L-Arginine => N(omega)-Hydroxyarginine. L-Arginine + Oxygen + NADPH + H+ <=> N(omega)-Hydroxyarginine + NADP+ + H2O (R00558, EC 1.14.13.39). Catalysed by nitric-oxide synthase, brain: Nos1 (119824418); nitric-oxide synthase, inducible: Nos2 (119811441); nitric-oxide synthase, endothelial: Nos3 (119807052).
* N(omega)-Hydroxyarginine => Nitric oxide. NADPH + 2 N(omega)-Hydroxyarginine + 2 Oxygen + H+ <=> NADP+ + 2 Nitric oxide + 2 L-Citrulline + 2 H2O (R00111, EC 1.14.13.39). Catalysed by nitric-oxide synthase, brain: Nos1; nitric-oxide synthase, inducible: Nos2; nitric-oxide synthase, endothelial: Nos3.
* 4-Guanidinobutanoate <=> 4-Aminobutanoate. 4-Guanidinobutanoate + H2O <=> 4-Aminobutanoate + Urea (R01990, EC 3.5.3.7). Catalysed by taurocyamine/4-guanidinobutanoate/3-guanidinopropanoate hydrolase: Agmat (119816983).
* 4-Aminobutanoate => 4-Guanidinobutanoate. L-Arginine + 4-Aminobutanoate <=> L-Ornithine + 4-Guanidinobutanoate (R01989, EC 2.1.4.1). Catalysed by glycine amidinotransferase: Gatm.
* 4-Aminobutanoate <=> Homocarnosine. ATP + L-Histidine + 4-Aminobutanoate <=> ADP + Orthophosphate + Homocarnosine (R01991, EC 6.3.2.11). Catalysed by carnosine synthase: Carns1 (119805188).
* 4-Aminobutanoate => Homocarnosine. Homocarnosine + H2O <=> 4-Aminobutanoate + L-Histidine (R01992, EC 3.4.13.18, 3.4.13.20). Catalysed by beta-Ala-His dipeptidase: Cndp1 (119814477); cytosolic nonspecific dipeptidase: Cndp2 (119815020).
* Putrescine => 4-Aminobutyraldehyde. Putrescine + Oxygen + H2O <=> 4-Aminobutyraldehyde + Ammonia + Hydrogen peroxide (R01151, EC 1.4.3.22). Catalysed by diamine oxidase: 119807353, 119807862, 119807867, 119807917.
* 4-Aminobutyraldehyde => 4-Aminobutanoate. 4-Aminobutyraldehyde + NADP+ + H2O <=> 4-Aminobutanoate + NADPH + H+ (R01986, EC 1.2.1.3). Catalysed by aldehyde dehydrogenase (NAD+): Aldh3a2, Aldh2, Aldh1b1; aldehyde dehydrogenase family 9 member A1: Aldh9a1; aldehyde dehydrogenase family 7 member A1: Aldh7a1.
* 4-Aminobutyraldehyde => 4-Aminobutanoate. 4-Aminobutyraldehyde + NAD+ + H2O <=> 4-Aminobutanoate + NADH + H+ (R02549, EC 1.2.1.3). Catalysed by aldehyde dehydrogenase (NAD+): Aldh3a2, Aldh2, Aldh1b1; aldehyde dehydrogenase family 9 member A1: Aldh9a1; aldehyde dehydrogenase family 7 member A1: Aldh7a1.
* Putrescine => N-Acetylputrescine. Acetyl-CoA + Putrescine <=> CoA + N-Acetylputrescine (R01154, EC 2.3.1.57). Catalysed by diamine N-acetyltransferase: Sat1 (119804754), Sat2 (119812886).
* S-Adenosylmethioninamine + Spermidine => Spermine. S-Adenosylmethioninamine + Spermidine <=> 5'-Methylthioadenosine + Spermine (R02869, EC 2.5.1.22). Catalysed by spermine synthase: Sms (119805072), 119826682.
* Spermine => Spermidine. Spermine + Oxygen + H2O <=> Spermidine + 3-Aminopropanal + Hydrogen peroxide (R09076, EC 1.5.3.16). Catalysed by spermine oxidase: Smox (119814565).
* L-Glutamate 5-semialdehyde => L-Glutamate. L-Glutamate 5-semialdehyde + NAD+ + H2O <=> L-Glutamate + NADH + H+ (R00245, EC 1.2.1.88). Catalysed by 1-pyrroline-5-carboxylate dehydrogenase: Aldh4a1.
* (S)-1-Pyrroline-5-carboxylate => L-Glutamate. (S)-1-Pyrroline-5-carboxylate + NAD+ + 2 H2O <=> L-Glutamate + NADH + H+ (R00707, EC 1.2.1.88). Catalysed by 1-pyrroline-5-carboxylate dehydrogenase: Aldh4a1.
* L-Proline => Hydroxyproline. L-Proline + 2-Oxoglutarate + Oxygen <=> Hydroxyproline + Succinate + CO2 (R01252, EC 1.14.11.2). Catalysed by prolyl 4-hydroxylase: P4ha3 (119802844), P4ha2 (119813038), P4ha1 (119822427).
* Hydroxyproline => L-1-Pyrroline-3-hydroxy-5-carboxylate. Hydroxyproline + Quinone <=> L-1-Pyrroline-3-hydroxy-5-carboxylate + Hydroquinone (R03295, EC 1.5.5.3). Catalysed by hydroxyproline dehydrogenase: Prodh2 (119820680).
* L-1-Pyrroline-3-hydroxy-5-carboxylate => Hydroxyproline. Hydroxyproline + NAD+ <=> L-1-Pyrroline-3-hydroxy-5-carboxylate + NADH + H+ (R03291, EC 1.5.1.2). Catalysed by pyrroline-5-carboxylate reductase: Pycr1, Pycr3, Pycr2.
* L-1-Pyrroline-3-hydroxy-5-carboxylate => Hydroxyproline. Hydroxyproline + NADP+ <=> L-1-Pyrroline-3-hydroxy-5-carboxylate + NADPH + H+ (R03293, EC 1.5.1.2). Catalysed by pyrroline-5-carboxylate reductase: Pycr1, Pycr3, Pycr2.
* L-4-Hydroxyglutamate semialdehyde => L-erythro-4-Hydroxyglutamate. L-erythro-4-Hydroxyglutamate + NADH + H+ <=> L-4-Hydroxyglutamate semialdehyde + NAD+ + H2O (R05051, EC 1.2.1.88). Catalysed by 1-pyrroline-5-carboxylate dehydrogenase: Aldh4a1.
* L-erythro-4-Hydroxyglutamate => (4R)-4-Hydroxy-2-oxoglutarate. L-erythro-4-Hydroxyglutamate + 2-Oxoglutarate <=> (4R)-4-Hydroxy-2-oxoglutarate + L-Glutamate (R05052, EC 2.6.1.1). Catalysed by aspartate aminotransferase, cytoplasmic: Got1 (119807783), Got1l1 (119813750); aspartate aminotransferase, mitochondrial: Got2 (119801838).
* (4R)-4-Hydroxy-2-oxoglutarate => Glyoxylate + Pyruvate. (4R)-4-Hydroxy-2-oxoglutarate <=> Pyruvate + Glyoxylate (R00471, EC 4.1.3.16). Catalysed by 4-hydroxy-2-oxoglutarate aldolase: Hoga1 (119822156).
* L-1-Pyrroline-3-hydroxy-5-carboxylate => L-erythro-4-Hydroxyglutamate. L-1-Pyrroline-3-hydroxy-5-carboxylate + NAD+ + 2 H2O <=> L-erythro-4-Hydroxyglutamate + NADH + H+ (R04444, EC 1.2.1.88). Catalysed by 1-pyrroline-5-carboxylate dehydrogenase: Aldh4a1.
* L-1-Pyrroline-3-hydroxy-5-carboxylate => L-erythro-4-Hydroxyglutamate. L-1-Pyrroline-3-hydroxy-5-carboxylate + NADP+ + 2 H2O <=> L-erythro-4-Hydroxyglutamate + NADPH + H+ (R04445, EC 1.2.1.88). Catalysed by 1-pyrroline-5-carboxylate dehydrogenase: Aldh4a1.
* D-Proline => 1-Pyrroline-2-carboxylate. D-Proline + Oxygen <=> 1-Pyrroline-2-carboxylate + Hydrogen peroxide (R02894, EC 1.4.3.3). Catalysed by D-amino-acid oxidase: Dao (119825252).
* Peptide => L-Proline. Peptide + H2O <=> L-Proline + Peptide (R00135, EC 3.4.11.5). Catalysed by cytosol aminopeptidase: Lap3 (119812248).
* trans-3-Hydroxy-L-proline => 1-Pyrroline-2-carboxylate. trans-3-Hydroxy-L-proline <=> 1-Pyrroline-2-carboxylate + H2O (R04374, EC 4.2.1.77). Catalysed by trans-L-3-hydroxyproline dehydratase: L3hypdh (119819615).

Name of this pathway: Arginine and proline metabolism - Arvicola amphibius (Eurasian water vole)
KEGG pathway aamp00330
Class: Metabolism > Amino acid metabolism

Modules complete in this genome
* Polyamine biosynthesis, arginine => ornithine => putrescine (M00134)
* GABA biosynthesis, eukaryotes, putrescine => GABA (M00135)
* Creatine pathway (M00047)
* Proline biosynthesis, glutamate => proline (M00015)
* Proline degradation, proline => glutamate (M00970)
* Proline metabolism (M00972)
